alpha-Linolenic acid metabolism - Ornithinimicrobium cryptoxanthini
KEGG pathway ocp00592
Organism: Ornithinimicrobium cryptoxanthini (Prokaryotes > Bacteria > Actinomycetota > Ornithinimicrobium)
Derived from the reference map by orthology, which does not show that the pathway is active here.
Class: Metabolism > Lipid metabolism

Reactions
- OPC8-CoA => trans-2-Enoyl-OPC8-CoA. OPC8-CoA + FAD <=> trans-2-Enoyl-OPC8-CoA + FADH2 (R07888, EC 1.3.3.6). Catalysed by acyl-CoA oxidase: NF557_03355.
- OPC6-CoA => trans-2-Enoyl-OPC6-CoA. OPC6-CoA + FAD <=> trans-2-Enoyl-OPC6-CoA + FADH2 (R07892, EC 1.3.3.6). Catalysed by acyl-CoA oxidase: NF557_03355.
- OPC4-CoA => trans-2-Enoyl-OPC4-CoA. OPC4-CoA + FAD <=> trans-2-Enoyl-OPC4-CoA + FADH2 (R07896, EC 1.3.3.6). Catalysed by acyl-CoA oxidase: NF557_03355.
